# Protein modification > phosphorylation > protein serine/threonine phosphatase superfamily > PPP Fe-Zn-dependent phosphatase families > PP2A-class  phosphatase complexes > regulatory component B1

Organism: Populus trichocarpa
Source: MapMan bin assignment (PLAZA 5.0)

Genes assigned to this bin (14):
LOC7474987, LOC7480937, LOC18100676, LOC18105339, LOC18101636, LOC7477048, LOC18100135, LOC7477049, LOC7453660, LOC7458293, LOC18107495, LOC112325727, LOC7468800, LOC7496643

Identifier: 18.4.25.1.2.3
Parent bin: Protein modification > phosphorylation > protein serine/threonine phosphatase superfamily > PPP Fe-Zn-dependent phosphatase families > PP2A-class  phosphatase complexes
